Propanoate metabolism in Alloprevotella tannerae ATCC 51259
Subsystem of AGORA2 Alloprevotella tannerae ATCC 51259, a genome-scale metabolic model of Alloprevotella tannerae ATCC 51259, version 2.01. It holds 8 reactions and 16 genes.

1. Acetoacetyl Coenzyme A:Acetate Coa-Transferase (AACOAT), EC 6.2.1.16
   Acetoacetate + ATP + CoA -> Acetoacetyl-CoA + AMP + Diphosphate  (cytosol)
   Genes: (g.2651.peg.3790 or g.2651.peg.4347 or g.2651.peg.1422 or g.2651.peg.3848) and unknown gene

2. 2-Methylisocitrate Dehydratase (MICITDr), EC 4.2.1.99
   (Z)-but-2-ene-1,2,3-tricarboxylate + H2O <-> (2S,3R)-3-hydroxybutane-1,2,3-tricarboxylate  (cytosol)
   Genes: g.2651.peg.2020 or g.2651.peg.2689

3. 3-Oxopropanoate:NADP+ oxidoreductase (decarboxylating, CoA-acetylating) (MMSAD5)
   CoA + 3-oxopropanoate + NADP+ <-> H+ + Malonyl-CoA + NADPH  (cytosol)
   Genes: g.2651.peg.992 or g.2651.peg.1614

4. Malonyl CoA pyruvate carboxytransferase (MALCOAPYRCT)
   Malonyl-CoA + Pyruvate <-> Acetyl-CoA + Oxaloacetate  (cytosol)
   Genes: g.2651.peg.3213 or g.2651.peg.3788

5. S 2 Methyl 3 oxopropanoyl CoA pyruvate carboxyltransferase (PYRCT)
   (S)-methylmalonyl-CoA(5-) + Pyruvate <-> Oxaloacetate + Propanoyl-CoA  (cytosol)
   Genes: g.2651.peg.3213 or g.2651.peg.3788

6. Phosphate acetyltransferase (PTA2), EC 2.3.1.8
   phosphate + Propanoyl-CoA -> CoA + Propanoyl phosphate  (cytosol)
   Genes: g.2651.peg.4534 or g.2651.peg.4678

7. Propionate kinase (PPAKr), EC 2.7.2.1
   ADP + Propanoyl phosphate <-> ATP + Propionate  (cytosol)
   Genes: g.2651.peg.4458 or g.2651.peg.4554

8. 2-Oxobutanoate formate lyase (OBTFL), EC 2.3.1.54
   2-Oxobutanoate + CoA -> Formate + Propanoyl-CoA  (cytosol)
   Genes: g.2651.peg.2957 or g.2651.peg.4498

Genes: g.2651.peg.3790, g.2651.peg.4347, g.2651.peg.1422, g.2651.peg.3848, g.2651.peg.3213, g.2651.peg.3788, g.2651.peg.2020, g.2651.peg.2689, g.2651.peg.992, g.2651.peg.1614, g.2651.peg.2957, g.2651.peg.4498, g.2651.peg.4458, g.2651.peg.4554, g.2651.peg.4534, g.2651.peg.4678